Organism: Rosa chinensis
Source: RchinensisCyc enzyme list, placed on PMN pathways by enzyme name (computationally predicted pathway/genome database)

Reactions in order:
1. ATP + L-aspartate + ammonium => diphosphate + AMP + L-asparagine + H+ (EC 6.3.1.1)
2. ATP + L-aspartate + L-glutamine + H2O => AMP + diphosphate + L-asparagine + L-glutamate + H+ (EC 6.3.5.4)
   enzyme: L-aspartate:L-glutamine amido-ligase (AMP-forming), encoded by RcHm_v2.0_Chr2g0114151, RcHm_v2.0_Chr2g0114261, RcHm_v2.0_Chr2g0114271, RcHm_v2.0_Chr2g0114291, RcHm_v2.0_Chr2g0124021, RcHm_v2.0_Chr2g0124041, RcHm_v2.0_Chr5g0070221, RcHm_v2.0_Chr7g0182531, RcHm_v2.0_Chr2g0113551, RcHm_v2.0_Chr2g0113561, RcHm_v2.0_Chr2g0113591, RcHm_v2.0_Chr4g0438141, RcHm_v2.0_Chr2g0113641, RcHm_v2.0_Chr2g0113651, RcHm_v2.0_Chr2g0113711, RcHm_v2.0_Chr2g0113721, RcHm_v2.0_Chr2g0113831, RcHm_v2.0_Chr2g0113841, RcHm_v2.0_Chr2g0113851, RcHm_v2.0_Chr2g0113911, RcHm_v2.0_Chr2g0113941, RcHm_v2.0_Chr2g0113991, RcHm_v2.0_Chr2g0114001, RcHm_v2.0_Chr2g0114041, RcHm_v2.0_Chr2g0114051, RcHm_v2.0_Chr2g0114071, RcHm_v2.0_Chr2g0114081, RcHm_v2.0_Chr2g0114091, RcHm_v2.0_Chr2g0114101, RcHm_v2.0_Chr2g0114111, RcHm_v2.0_Chr2g0114131, RcHm_v2.0_Chr2g0114141

Genes (32): RcHm_v2.0_Chr2g0114151, RcHm_v2.0_Chr2g0114261, RcHm_v2.0_Chr2g0114271, RcHm_v2.0_Chr2g0114291, RcHm_v2.0_Chr2g0124021, RcHm_v2.0_Chr2g0124041, RcHm_v2.0_Chr5g0070221, RcHm_v2.0_Chr7g0182531, RcHm_v2.0_Chr2g0113551, RcHm_v2.0_Chr2g0113561, RcHm_v2.0_Chr2g0113591, RcHm_v2.0_Chr4g0438141, RcHm_v2.0_Chr2g0113641, RcHm_v2.0_Chr2g0113651, RcHm_v2.0_Chr2g0113711, RcHm_v2.0_Chr2g0113721, RcHm_v2.0_Chr2g0113831, RcHm_v2.0_Chr2g0113841, RcHm_v2.0_Chr2g0113851, RcHm_v2.0_Chr2g0113911, RcHm_v2.0_Chr2g0113941, RcHm_v2.0_Chr2g0113991, RcHm_v2.0_Chr2g0114001, RcHm_v2.0_Chr2g0114041, RcHm_v2.0_Chr2g0114051, RcHm_v2.0_Chr2g0114071, RcHm_v2.0_Chr2g0114081, RcHm_v2.0_Chr2g0114091, RcHm_v2.0_Chr2g0114101, RcHm_v2.0_Chr2g0114111, RcHm_v2.0_Chr2g0114131, RcHm_v2.0_Chr2g0114141

This is the pathway superpathway of L-asparagine biosynthesis

Identifier: PWY0-1325
Pathway class: L-asparagine Biosynthesis
Sub-pathways: L-asparagine biosynthesis I
Evidence in the reference record: computational

Summary (from the reference record of this pathway):
L-asparagine is synthesized in Escherichia coli from L-aspartate by either of two reactions, utilizing either L-glutamine or ammonia as the amino group donor. Both reactions are ATP driven and yield AMP and pyrophosphate.

The first reaction is catalyzed only by asparagine synthetase B, while the second reaction is catalyzed by both asparagine synthetase A and asparagine synthetase B,

Null mutations in both encoding genes, asnA and asnB, result in asparagine auxotrophy, as does a null mutation only in asnB under conditions of ammonia-limited growth. A null mutation only in asnA has no observable phenotype.

The only known role of asparagine in the metabolism of Escherichia coli is as a constituent of protein.

Review: Reitzer, L. (2004) "Biosynthesis of Glutamate, Aspartate, Asparagine, L-Alanine, and D-Alanine." EcoSal 3.6.1.3 [ECOSAL].
